Organism: Auraticoccus monumenti. Proteins placed by automatic annotation (unreviewed entries).

Sub-pathway: CoA from (R)-pantothenate
Step 1 of 5: pantothenate kinase (EC 2.7.1.33). Genes: coaA (SAMN04489747_1698, A0A1G6XGQ7)
  (R)-pantothenate + ATP = (R)-4'-phosphopantothenate + ADP + H(+) [RHEA:16373]
Step 3 of 5: phosphopantothenoylcysteine decarboxylase (EC 4.1.1.36); phosphopantothenate--cysteine ligase (CTP) (EC 6.3.2.5). Genes: coaBC (SAMN04489747_2915, A0A1G7BD81)
  N-[(R)-4-phosphopantothenoyl]-L-cysteine + H(+) = (R)-4'-phosphopantetheine + CO2 [RHEA:16793]
  (R)-4'-phosphopantothenate + L-cysteine + CTP = N-[(R)-4-phosphopantothenoyl]-L-cysteine + CMP + diphosphate + H(+) [RHEA:19397]
Step 4 of 5: pantetheine-phosphate adenylyltransferase (EC 2.7.7.3). Genes: coaD (SAMN04489747_3503, A0A1G7D7Y6)
  (R)-4'-phosphopantetheine + ATP + H(+) = 3'-dephospho-CoA + diphosphate [RHEA:19801]
Step 5 of 5: dephospho-CoA kinase (EC 2.7.1.24). Genes: coaE (SAMN04489747_3626, A0A1G7DJT3)
  3'-dephospho-CoA + ATP = ADP + CoA + H(+) [RHEA:18245]

Pathway: coenzyme A biosynthesis (cofactor biosynthesis) in Auraticoccus monumenti.
